# Thhalv10021408m.g targets

Organism: Eutrema salsugineum
Source: PlantRegMap
Method: promoter motif matches that lie in conserved elements or pass the FunTFBS conservation filter

Targets with a functional binding site (FunTFBS) (95):
Thhalv10000042m.g, Thhalv10000560m.g, Thhalv10000679m.g, Thhalv10001001m.g, Thhalv10001221m.g, Thhalv10001285m.g, Thhalv10001561m.g, Thhalv10002347m.g, Thhalv10002427m.g, Thhalv10002484m.g, Thhalv10002754m.g, Thhalv10003431m.g, Thhalv10003667m.g, Thhalv10004049m.g, Thhalv10004575m.g, Thhalv10004800m.g, Thhalv10005409m.g, Thhalv10005866m.g, Thhalv10006081m.g, Thhalv10006940m.g, Thhalv10006957m.g, Thhalv10007334m.g, Thhalv10008115m.g, Thhalv10008760m.g, Thhalv10008871m.g,
Thhalv10009109m.g, Thhalv10009583m.g, Thhalv10009642m.g, Thhalv10009907m.g, Thhalv10010935m.g, Thhalv10011027m.g, Thhalv10011063m.g, Thhalv10011189m.g, Thhalv10011748m.g, Thhalv10012320m.g, Thhalv10012376m.g, Thhalv10013280m.g, Thhalv10013703m.g, Thhalv10014272m.g, Thhalv10014366m.g, Thhalv10014685m.g, Thhalv10014999m.g, Thhalv10015345m.g, Thhalv10015654m.g, Thhalv10015819m.g, Thhalv10015823m.g, Thhalv10016337m.g, Thhalv10017489m.g, Thhalv10017592m.g, Thhalv10017644m.g,
Thhalv10017878m.g, Thhalv10018178m.g, Thhalv10018716m.g, Thhalv10019021m.g, Thhalv10019138m.g, Thhalv10019238m.g, Thhalv10019315m.g, Thhalv10019527m.g, Thhalv10019679m.g, Thhalv10019788m.g, Thhalv10019805m.g, Thhalv10019918m.g, Thhalv10020532m.g, Thhalv10021097m.g, Thhalv10021384m.g, Thhalv10021600m.g, Thhalv10021678m.g, Thhalv10021719m.g, Thhalv10022270m.g, Thhalv10022301m.g, Thhalv10022366m.g, Thhalv10022793m.g, Thhalv10023177m.g, Thhalv10023213m.g, Thhalv10023236m.g,
Thhalv10023337m.g, Thhalv10023452m.g, Thhalv10024033m.g, Thhalv10024349m.g, Thhalv10024426m.g, Thhalv10024790m.g, Thhalv10024937m.g, Thhalv10025118m.g, Thhalv10025933m.g, Thhalv10025949m.g, Thhalv10026071m.g, Thhalv10027243m.g, Thhalv10027244m.g, Thhalv10027940m.g, Thhalv10028030m.g, Thhalv10028311m.g, Thhalv10028507m.g, Thhalv10028748m.g, Thhalv10028913m.g, Thhalv10028928m.g

Targets with a motif in a conserved element (180):
Thhalv10000026m.g, Thhalv10000180m.g, Thhalv10000421m.g, Thhalv10001313m.g, Thhalv10002285m.g, Thhalv10002481m.g, Thhalv10002565m.g, Thhalv10002584m.g, Thhalv10002987m.g, Thhalv10003126m.g, Thhalv10003168m.g, Thhalv10003275m.g, Thhalv10003512m.g, Thhalv10003709m.g, Thhalv10003718m.g, Thhalv10003731m.g, Thhalv10003732m.g, Thhalv10004257m.g, Thhalv10004329m.g, Thhalv10004330m.g, Thhalv10004371m.g, Thhalv10005027m.g, Thhalv10005267m.g, Thhalv10005554m.g, Thhalv10005561m.g,
Thhalv10005750m.g, Thhalv10005769m.g, Thhalv10005818m.g, Thhalv10005874m.g, Thhalv10005888m.g, Thhalv10005928m.g, Thhalv10005966m.g, Thhalv10006023m.g, Thhalv10006401m.g, Thhalv10006527m.g, Thhalv10006577m.g, Thhalv10006630m.g, Thhalv10006844m.g, Thhalv10007002m.g, Thhalv10007205m.g, Thhalv10007282m.g, Thhalv10007345m.g, Thhalv10007530m.g, Thhalv10007576m.g, Thhalv10007701m.g, Thhalv10007792m.g, Thhalv10007833m.g, Thhalv10007871m.g, Thhalv10008249m.g, Thhalv10008283m.g,
Thhalv10008614m.g, Thhalv10008736m.g, Thhalv10008745m.g, Thhalv10009454m.g, Thhalv10009475m.g, Thhalv10009681m.g, Thhalv10009687m.g, Thhalv10009852m.g, Thhalv10010016m.g, Thhalv10010148m.g, Thhalv10010244m.g, Thhalv10010282m.g, Thhalv10010325m.g, Thhalv10010542m.g, Thhalv10010654m.g, Thhalv10010657m.g, Thhalv10010783m.g, Thhalv10011057m.g, Thhalv10011258m.g, Thhalv10011481m.g, Thhalv10011522m.g, Thhalv10011917m.g, Thhalv10012074m.g, Thhalv10012232m.g, Thhalv10012422m.g,
Thhalv10012474m.g, Thhalv10012554m.g, Thhalv10012600m.g, Thhalv10012646m.g, Thhalv10012719m.g, Thhalv10012811m.g, Thhalv10012875m.g, Thhalv10012943m.g, Thhalv10013054m.g, Thhalv10013252m.g, Thhalv10013326m.g, Thhalv10013331m.g, Thhalv10013958m.g, Thhalv10014015m.g, Thhalv10014200m.g, Thhalv10014837m.g, Thhalv10015202m.g, Thhalv10015291m.g, Thhalv10015314m.g, Thhalv10015451m.g, Thhalv10015474m.g, Thhalv10015626m.g, Thhalv10015628m.g, Thhalv10015687m.g, Thhalv10015775m.g,
Thhalv10015988m.g, Thhalv10016097m.g, Thhalv10016330m.g, Thhalv10016343m.g, Thhalv10016439m.g, Thhalv10016484m.g, Thhalv10016999m.g, Thhalv10017201m.g, Thhalv10017272m.g, Thhalv10017391m.g, Thhalv10017551m.g, Thhalv10017645m.g, Thhalv10017658m.g, Thhalv10017852m.g, Thhalv10017867m.g, Thhalv10017973m.g, Thhalv10018016m.g, Thhalv10018222m.g, Thhalv10018259m.g, Thhalv10018455m.g, Thhalv10018523m.g, Thhalv10018960m.g, Thhalv10019347m.g, Thhalv10019389m.g, Thhalv10019436m.g,
Thhalv10019543m.g, Thhalv10019546m.g, Thhalv10019797m.g, Thhalv10020116m.g, Thhalv10020212m.g, Thhalv10020372m.g, Thhalv10020581m.g, Thhalv10021179m.g, Thhalv10021280m.g, Thhalv10021308m.g, Thhalv10021402m.g, Thhalv10021824m.g, Thhalv10021930m.g, Thhalv10021972m.g, Thhalv10022099m.g, Thhalv10022573m.g, Thhalv10022991m.g, Thhalv10023097m.g, Thhalv10023186m.g, Thhalv10023352m.g, Thhalv10023780m.g, Thhalv10023810m.g, Thhalv10023828m.g, Thhalv10024301m.g, Thhalv10024360m.g,
Thhalv10024369m.g, Thhalv10024401m.g, Thhalv10024427m.g, Thhalv10024514m.g, Thhalv10024591m.g, Thhalv10024599m.g, Thhalv10025029m.g, Thhalv10025033m.g, Thhalv10025272m.g, Thhalv10025420m.g, Thhalv10025482m.g, Thhalv10025608m.g, Thhalv10025781m.g, Thhalv10026232m.g, Thhalv10026256m.g, Thhalv10026266m.g, Thhalv10026789m.g, Thhalv10026809m.g, Thhalv10026930m.g, Thhalv10027129m.g, Thhalv10027273m.g, Thhalv10027393m.g, Thhalv10027540m.g, Thhalv10028112m.g, Thhalv10028148m.g,
Thhalv10028432m.g, Thhalv10028565m.g, Thhalv10029282m.g, Thhalv10029291m.g, Thhalv10029488m.g
